# Protein biosynthesis > ribosome biogenesis > rRNA biosynthesis > rRNA transcription

Organism: Calamus simplicifolius
Source: MapMan bin assignment (PLAZA 5.0)

Protein biosynthesis > ribosome biogenesis > rRNA biosynthesis > rRNA transcription > rDNA chromatin transcription factor (NCL) (2):
CALSI_Maker00035933, CALSI_Maker00044696

Protein biosynthesis > ribosome biogenesis > rRNA biosynthesis > rRNA transcription > rDNA transcriptional regulator (NOF1) (2):
CALSI_Maker00013933, CALSI_Maker00026580

Protein biosynthesis > ribosome biogenesis > rRNA biosynthesis > rRNA transcription > rDNA transcriptional regulator (MAS2) (2):
CALSI_Maker00028999, CALSI_Maker00047094

Identifier: 17.1.1.1
Parent bin: Protein biosynthesis > ribosome biogenesis > rRNA biosynthesis
Child terms with annotated genes: Protein biosynthesis > ribosome biogenesis > rRNA biosynthesis > rRNA transcription > rDNA chromatin transcription factor (NCL) (2); Protein biosynthesis > ribosome biogenesis > rRNA biosynthesis > rRNA transcription > rDNA transcriptional regulator (NOF1) (2); Protein biosynthesis > ribosome biogenesis > rRNA biosynthesis > rRNA transcription > rDNA transcriptional regulator (MAS2) (2)
